Pathway: Tryptophan metabolism - Pantoea phytostimulans
KEGG pathway pphi00380
Organism: Pantoea phytostimulans (Prokaryotes > Bacteria > Enterobacteria > Pantoea)
Derived from the reference map by orthology, which does not show that the pathway is active here.
Only part of this genome's gene assignments is listed here.
Class: Metabolism > Amino acid metabolism

## Reactions
3-Hydroxyanthranilate => Cinnavalininate. 2 3-Hydroxyanthranilate + 4 Oxygen <=> Cinnavalininate + 2 Superoxide + 2 Hydrogen peroxide + 2 H+ (R02670, EC 1.11.1.21, 1.11.1.6). Catalysed by catalase: ACF2G4_21505; catalase-peroxidase: katG (ACF2G4_20400).
Indolepyruvate => Indole-3-acetaldehyde. Indolepyruvate <=> Indole-3-acetaldehyde + CO2 (R01974, EC 4.1.1.74). Catalysed by indolepyruvate decarboxylase: ACF2G4_09090.
2-Oxoadipate => Glutaryl-CoA. 2-Oxoadipate + CoA + NAD+ <=> Glutaryl-CoA + CO2 + NADH + H+ (R01933, EC 1.2.1.-). Catalysed by dihydrolipoyl dehydrogenase: lpdA (ACF2G4_17850); 2-oxoglutarate dehydrogenase E2 component (dihydrolipoamide succinyltransferase): odhB (ACF2G4_01625).
Crotonoyl-CoA => (S)-3-Hydroxybutanoyl-CoA. (S)-3-Hydroxybutanoyl-CoA <=> Crotonoyl-CoA + H2O (R03026, EC 4.2.1.17). Catalysed by 3-hydroxyacyl-CoA dehydrogenase / enoyl-CoA hydratase / 3-hydroxybutyryl-CoA epimerase: fadJ (ACF2G4_08785); 3-hydroxyacyl-CoA dehydrogenase / enoyl-CoA hydratase / 3-hydroxybutyryl-CoA epimerase / enoyl-CoA isomerase: fadB (ACF2G4_15500).
(S)-3-Hydroxybutanoyl-CoA => Acetoacetyl-CoA. (S)-3-Hydroxybutanoyl-CoA + NAD+ <=> Acetoacetyl-CoA + NADH + H+ (R01975, EC 1.1.1.35). Catalysed by 3-hydroxyacyl-CoA dehydrogenase / enoyl-CoA hydratase / 3-hydroxybutyryl-CoA epimerase: fadJ; 3-hydroxyacyl-CoA dehydrogenase / enoyl-CoA hydratase / 3-hydroxybutyryl-CoA epimerase / enoyl-CoA isomerase: fadB.
